Cell wall organisation > pectin > modification and degradation
Helianthus annuus, MapMan bin assignment (PLAZA 5.0)

Identifier: 21.3.5
Parent bin: Cell wall organisation > pectin
Child terms with annotated genes: Cell wall organisation > pectin > modification and degradation > polygalacturonase activities (12); Cell wall organisation > pectin > modification and degradation > pectate lyase (35); Cell wall organisation > pectin > modification and degradation > pectin lyase (1); Cell wall organisation > pectin > modification and degradation > pectin acetylesterase (15)

Cell wall organisation > pectin > modification and degradation > polygalacturonase activities (12):
HanXRQChr01g0015831, HanXRQChr02g0048951, HanXRQChr05g0155581, HanXRQChr08g0226011, HanXRQChr08g0226021, HanXRQChr09g0266301, HanXRQChr12g0371501, HanXRQChr12g0383691, HanXRQChr14g0440101, HanXRQChr15g0487391, HanXRQChr16g0517251, HanXRQChr17g0538471

Cell wall organisation > pectin > modification and degradation > pectate lyase (35):
HanXRQChr01g0004091, HanXRQChr01g0022701, HanXRQChr02g0051211, HanXRQChr02g0056431, HanXRQChr02g0059531, HanXRQChr04g0109131, HanXRQChr04g0124231, HanXRQChr05g0156151, HanXRQChr05g0161321, HanXRQChr07g0199091, HanXRQChr08g0208481, HanXRQChr08g0218451, HanXRQChr08g0235161, HanXRQChr09g0248191, HanXRQChr10g0279921, HanXRQChr10g0287261, HanXRQChr11g0326421, HanXRQChr11g0342741, HanXRQChr12g0371071, HanXRQChr12g0371801, HanXRQChr13g0400951, HanXRQChr13g0404491, HanXRQChr14g0435101, HanXRQChr14g0449331, HanXRQChr14g0451061,
HanXRQChr14g0456511, HanXRQChr15g0468351, HanXRQChr15g0474181, HanXRQChr15g0478071, HanXRQChr15g0478111, HanXRQChr17g0544821, HanXRQChr17g0544831, HanXRQChr17g0544841, HanXRQChr17g0545091, HanXRQChr17g0547411

Cell wall organisation > pectin > modification and degradation > pectin lyase (1):
HanXRQChr09g0270091

Cell wall organisation > pectin > modification and degradation > pectin acetylesterase (15):
- HanXRQChr03g0081001
- HanXRQChr03g0081011
- HanXRQChr03g0082301
- HanXRQChr03g0082311
- HanXRQChr03g0082321
- HanXRQChr03g0082731
- HanXRQChr06g0173471
- HanXRQChr06g0173481
- HanXRQChr07g0206961
- HanXRQChr09g0249991
- HanXRQChr11g0334771
- HanXRQChr13g0406731
- HanXRQChr13g0412571
- HanXRQChr14g0462401
- HanXRQChr17g0537181
